Guanine degradation in Octadecabacter antarcticus 307

Class: Purine metabolism. Proteins placed by automatic annotation (unreviewed entries).

Sub-pathway: xanthine from guanine
Step 1 of 1: guanine deaminase (EC 3.5.4.3). Genes: guaD (OAN307_c14670, M9R5T4)
  guanine + H2O + H(+) = xanthine + NH4(+) [RHEA:14665]
